Pathway: Fatty acid biosynthesis - Nitrosomonas ureae
KEGG pathway nur00061
Organism: Nitrosomonas ureae (Prokaryotes > Bacteria > Betaproteobacteria > Nitrosomonas)
Genes are placed on KEGG's reference pathway by orthology. The organism may not use every step.
Class: Metabolism > Lipid metabolism

[Fatty acid biosynthesis, elongation (module M00083, complete in this genome)]
1) Acetyl-[acyl-carrier protein] + Malonyl-[acyl-carrier protein] => Acetoacetyl-[acp]. Acetyl-[acyl-carrier protein] + Malonyl-[acyl-carrier protein] <=> Acetoacetyl-[acp] + CO2 + Acyl-carrier protein (R04355, EC 2.3.1.179). Catalysed by 3-oxoacyl-[acyl-carrier-protein] synthase II: ATY38_02565.
2) Acetoacetyl-[acp] <=> (3R)-3-Hydroxybutanoyl-[acyl-carrier protein]. (3R)-3-Hydroxybutanoyl-[acyl-carrier protein] + NADP+ <=> Acetoacetyl-[acp] + NADPH + H+ (R04533, EC 1.1.1.100). Catalysed by 3-oxoacyl-[acyl-carrier protein] reductase: fabG (ATY38_02575), ATY38_12620.
3) (3R)-3-Hydroxybutanoyl-[acyl-carrier protein] <=> But-2-enoyl-[acyl-carrier protein]. (3R)-3-Hydroxybutanoyl-[acyl-carrier protein] <=> But-2-enoyl-[acyl-carrier protein] + H2O (R04428, EC 4.2.1.59). Catalysed by 3-hydroxyacyl-[acyl-carrier-protein] dehydratase: ATY38_04375.
4) But-2-enoyl-[acyl-carrier protein] <=> Butyryl-[acp]. Butyryl-[acp] + NAD+ <=> But-2-enoyl-[acyl-carrier protein] + NADH + H+ (R04429, EC 1.3.1.9). Catalysed by enoyl-[acyl-carrier protein] reductase I: ATY38_10000. Alternatively: Butyryl-[acp] + NADP+ <=> But-2-enoyl-[acyl-carrier protein] + NADPH + H+ (R04430, EC 1.3.1.10). Catalysed by enoyl-[acyl-carrier protein] reductase I: ATY38_10000.
5) Butyryl-[acp] + Malonyl-[acyl-carrier protein] => 3-Oxohexanoyl-[acp]. Butyryl-[acp] + Malonyl-[acyl-carrier protein] <=> 3-Oxohexanoyl-[acp] + CO2 + Acyl-carrier protein (R04952, EC 2.3.1.179). Catalysed by 3-oxoacyl-[acyl-carrier-protein] synthase II: ATY38_02565.
6) 3-Oxohexanoyl-[acp] <=> (3R)-3-Hydroxyhexanoyl-[acyl-carrier protein]. (3R)-3-Hydroxyhexanoyl-[acyl-carrier protein] + NADP+ <=> 3-Oxohexanoyl-[acp] + NADPH + H+ (R04953, EC 1.1.1.100). Catalysed by 3-oxoacyl-[acyl-carrier protein] reductase: fabG, ATY38_12620.
7) (3R)-3-Hydroxyhexanoyl-[acyl-carrier protein] <=> trans-Hex-2-enoyl-[acp]. (3R)-3-Hydroxyhexanoyl-[acyl-carrier protein] <=> trans-Hex-2-enoyl-[acp] + H2O (R04954, EC 4.2.1.59). Catalysed by 3-hydroxyacyl-[acyl-carrier-protein] dehydratase: ATY38_04375.
8) trans-Hex-2-enoyl-[acp] <=> Hexanoyl-[acp]. Hexanoyl-[acp] + NAD+ <=> trans-Hex-2-enoyl-[acp] + NADH + H+ (R04955, EC 1.3.1.9). Catalysed by enoyl-[acyl-carrier protein] reductase I: ATY38_10000. Alternatively: Hexanoyl-[acp] + NADP+ <=> trans-Hex-2-enoyl-[acp] + NADPH + H+ (R04956, EC 1.3.1.10). Catalysed by enoyl-[acyl-carrier protein] reductase I: ATY38_10000.
9) Hexanoyl-[acp] + Malonyl-[acyl-carrier protein] => 3-Oxooctanoyl-[acp]. Hexanoyl-[acp] + Malonyl-[acyl-carrier protein] <=> 3-Oxooctanoyl-[acp] + CO2 + Acyl-carrier protein (R04957, EC 2.3.1.179). Catalysed by 3-oxoacyl-[acyl-carrier-protein] synthase II: ATY38_02565.
10) 3-Oxooctanoyl-[acp] <=> (3R)-3-Hydroxyoctanoyl-[acyl-carrier protein]. (3R)-3-Hydroxyoctanoyl-[acyl-carrier protein] + NADP+ <=> 3-Oxooctanoyl-[acp] + NADPH + H+ (R04536, EC 1.1.1.100). Catalysed by 3-oxoacyl-[acyl-carrier protein] reductase: fabG, ATY38_12620.
11) (3R)-3-Hydroxyoctanoyl-[acyl-carrier protein] <=> trans-Oct-2-enoyl-[acp]. (3R)-3-Hydroxyoctanoyl-[acyl-carrier protein] <=> trans-Oct-2-enoyl-[acp] + H2O (R04537, EC 4.2.1.59). Catalysed by 3-hydroxyacyl-[acyl-carrier-protein] dehydratase: ATY38_04375.
12) trans-Oct-2-enoyl-[acp] <=> Octanoyl-[acp]. Octanoyl-[acp] + NAD+ <=> trans-Oct-2-enoyl-[acp] + NADH + H+ (R04958, EC 1.3.1.9). Catalysed by enoyl-[acyl-carrier protein] reductase I: ATY38_10000. Alternatively: Octanoyl-[acp] + NADP+ <=> trans-Oct-2-enoyl-[acp] + NADPH + H+ (R04959, EC 1.3.1.10). Catalysed by enoyl-[acyl-carrier protein] reductase I: ATY38_10000.
13) Octanoyl-[acp] + Malonyl-[acyl-carrier protein] => 3-Oxodecanoyl-[acp]. Octanoyl-[acp] + Malonyl-[acyl-carrier protein] <=> 3-Oxodecanoyl-[acp] + CO2 + Acyl-carrier protein (R04960, EC 2.3.1.179). Catalysed by 3-oxoacyl-[acyl-carrier-protein] synthase II: ATY38_02565.
14) 3-Oxodecanoyl-[acp] <=> (3R)-3-Hydroxydecanoyl-[acyl-carrier protein]. (3R)-3-Hydroxydecanoyl-[acyl-carrier protein] + NADP+ <=> 3-Oxodecanoyl-[acp] + NADPH (R04534, EC 1.1.1.100). Catalysed by 3-oxoacyl-[acyl-carrier protein] reductase: fabG, ATY38_12620.
15) (3R)-3-Hydroxydecanoyl-[acyl-carrier protein] <=> trans-Dec-2-enoyl-[acp]. (3R)-3-Hydroxydecanoyl-[acyl-carrier protein] <=> trans-Dec-2-enoyl-[acp] + H2O (R04535, EC 4.2.1.59). Catalysed by 3-hydroxyacyl-[acyl-carrier-protein] dehydratase: ATY38_04375.
16) trans-Dec-2-enoyl-[acp] <=> Decanoyl-[acp]. Decanoyl-[acp] + NAD+ <=> trans-Dec-2-enoyl-[acp] + NADH + H+ (R04961, EC 1.3.1.9). Catalysed by enoyl-[acyl-carrier protein] reductase I: ATY38_10000. Alternatively: Decanoyl-[acp] + NADP+ <=> trans-Dec-2-enoyl-[acp] + NADPH + H+ (R04962, EC 1.3.1.10). Catalysed by enoyl-[acyl-carrier protein] reductase I: ATY38_10000.
17) Decanoyl-[acp] + Malonyl-[acyl-carrier protein] => 3-Oxododecanoyl-[acp]. Decanoyl-[acp] + Malonyl-[acyl-carrier protein] <=> 3-Oxododecanoyl-[acp] + CO2 + Acyl-carrier protein (R04963, EC 2.3.1.179). Catalysed by 3-oxoacyl-[acyl-carrier-protein] synthase II: ATY38_02565.
18) 3-Oxododecanoyl-[acp] <=> (3R)-3-Hydroxydodecanoyl-[acyl-carrier protein]. (3R)-3-Hydroxydodecanoyl-[acyl-carrier protein] + NADP+ <=> 3-Oxododecanoyl-[acp] + NADPH + H+ (R04964, EC 1.1.1.100). Catalysed by 3-oxoacyl-[acyl-carrier protein] reductase: fabG, ATY38_12620.
19) (3R)-3-Hydroxydodecanoyl-[acyl-carrier protein] <=> trans-Dodec-2-enoyl-[acp]. (3R)-3-Hydroxydodecanoyl-[acyl-carrier protein] <=> trans-Dodec-2-enoyl-[acp] + H2O (R04965, EC 4.2.1.59). Catalysed by 3-hydroxyacyl-[acyl-carrier-protein] dehydratase: ATY38_04375.
20) trans-Dodec-2-enoyl-[acp] <=> Dodecanoyl-[acyl-carrier protein]. Dodecanoyl-[acyl-carrier protein] + NAD+ <=> trans-Dodec-2-enoyl-[acp] + NADH + H+ (R04724, EC 1.3.1.9). Catalysed by enoyl-[acyl-carrier protein] reductase I: ATY38_10000. Alternatively: Dodecanoyl-[acyl-carrier protein] + NADP+ <=> trans-Dodec-2-enoyl-[acp] + NADPH + H+ (R04725, EC 1.3.1.10). Catalysed by enoyl-[acyl-carrier protein] reductase I: ATY38_10000.
21) Dodecanoyl-[acyl-carrier protein] + Malonyl-[acyl-carrier protein] => 3-Oxotetradecanoyl-[acp]. Dodecanoyl-[acyl-carrier protein] + Malonyl-[acyl-carrier protein] <=> 3-Oxotetradecanoyl-[acp] + CO2 + Acyl-carrier protein (R04726, EC 2.3.1.179). Catalysed by 3-oxoacyl-[acyl-carrier-protein] synthase II: ATY38_02565.
22) 3-Oxotetradecanoyl-[acp] <=> (3R)-3-Hydroxytetradecanoyl-[acyl-carrier protein]. (3R)-3-Hydroxytetradecanoyl-[acyl-carrier protein] + NADP+ <=> 3-Oxotetradecanoyl-[acp] + NADPH + H+ (R04566, EC 1.1.1.100). Catalysed by 3-oxoacyl-[acyl-carrier protein] reductase: fabG, ATY38_12620.
23) (3R)-3-Hydroxytetradecanoyl-[acyl-carrier protein] <=> trans-Tetradec-2-enoyl-[acp]. (3R)-3-Hydroxytetradecanoyl-[acyl-carrier protein] <=> trans-Tetradec-2-enoyl-[acp] + H2O (R04568, EC 4.2.1.59). Catalysed by 3-hydroxyacyl-[acyl-carrier-protein] dehydratase: ATY38_04375.
24) trans-Tetradec-2-enoyl-[acp] <=> Tetradecanoyl-[acp]. Tetradecanoyl-[acp] + NAD+ <=> trans-Tetradec-2-enoyl-[acp] + NADH + H+ (R04966, EC 1.3.1.9). Catalysed by enoyl-[acyl-carrier protein] reductase I: ATY38_10000. Alternatively: Tetradecanoyl-[acp] + NADP+ <=> trans-Tetradec-2-enoyl-[acp] + NADPH + H+ (R04967, EC 1.3.1.10). Catalysed by enoyl-[acyl-carrier protein] reductase I: ATY38_10000.
25) Tetradecanoyl-[acp] + Malonyl-[acyl-carrier protein] => 3-Oxohexadecanoyl-[acp]. Tetradecanoyl-[acp] + Malonyl-[acyl-carrier protein] <=> 3-Oxohexadecanoyl-[acp] + CO2 + Acyl-carrier protein (R04968, EC 2.3.1.179). Catalysed by 3-oxoacyl-[acyl-carrier-protein] synthase II: ATY38_02565.
26) 3-Oxohexadecanoyl-[acp] <=> (3R)-3-Hydroxypalmitoyl-[acyl-carrier protein]. (3R)-3-Hydroxypalmitoyl-[acyl-carrier protein] + NADP+ <=> 3-Oxohexadecanoyl-[acp] + NADPH + H+ (R04543, EC 1.1.1.100). Catalysed by 3-oxoacyl-[acyl-carrier protein] reductase: fabG, ATY38_12620.
27) (3R)-3-Hydroxypalmitoyl-[acyl-carrier protein] <=> trans-Hexadec-2-enoyl-[acp]. (3R)-3-Hydroxypalmitoyl-[acyl-carrier protein] <=> trans-Hexadec-2-enoyl-[acp] + H2O (R04544, EC 4.2.1.59). Catalysed by 3-hydroxyacyl-[acyl-carrier-protein] dehydratase: ATY38_04375.
28) trans-Hexadec-2-enoyl-[acp] <=> Hexadecanoyl-[acp]. Hexadecanoyl-[acp] + NAD+ <=> trans-Hexadec-2-enoyl-[acp] + NADH + H+ (R04969, EC 1.3.1.9). Catalysed by enoyl-[acyl-carrier protein] reductase I: ATY38_10000. Alternatively: Hexadecanoyl-[acp] + NADP+ <=> trans-Hexadec-2-enoyl-[acp] + NADPH + H+ (R04970, EC 1.3.1.10). Catalysed by enoyl-[acyl-carrier protein] reductase I: ATY38_10000.

[Fatty acid biosynthesis, initiation (module M00082, partly present)]
1) Acetyl-CoA <=> Malonyl-CoA. ATP + Acetyl-CoA + HCO3- <=> ADP + Orthophosphate + Malonyl-CoA (R00742, EC 6.4.1.2). Catalysed by acetyl-CoA carboxylase, biotin carboxylase subunit: ATY38_03995; acetyl-CoA carboxylase carboxyl transferase subunit alpha: ATY38_01365; acetyl-CoA carboxylase carboxyl transferase subunit beta: ATY38_01550; acetyl-CoA carboxylase biotin carboxyl carrier protein: ATY38_04000.
2) Malonyl-CoA => Malonyl-[acyl-carrier protein]. Reaction R01626. No gene is listed for this step.
3) From the substrate of step 1: Acetyl-CoA => Acetyl-[acyl-carrier protein]. Reaction R01624. No gene is listed for this step.
4) Acetyl-[acyl-carrier protein] + Malonyl-[acyl-carrier protein] => Acetoacetyl-[acp]. Reaction R04355 (ATY38_02565), as in step 1 of module M00083.
Alternative to steps 3-4: Acetyl-CoA + Malonyl-[acyl-carrier protein] => Acetoacetyl-[acp]. Acetyl-CoA + Malonyl-[acyl-carrier protein] <=> Acetoacetyl-[acp] + CoA + CO2 (R10707, EC 2.3.1.180). Catalysed by 3-oxoacyl-[acyl-carrier-protein] synthase III: ATY38_02585.

[Further reactions]
Hexadecanoic acid => Palmitoyl-CoA. ATP + Hexadecanoic acid + CoA <=> AMP + Palmitoyl-CoA + Diphosphate (R01280, EC 6.2.1.3). Catalysed by long-chain-fatty-acid---CoA ligase: ATY38_13335.
Acyl-[acyl-carrier protein] + Malonyl-[acyl-carrier protein] => 3-Oxoacyl-[acyl-carrier protein]. Acyl-[acyl-carrier protein] + Malonyl-[acyl-carrier protein] <=> 3-Oxoacyl-[acyl-carrier protein] + CO2 + Acyl-carrier protein (R02768, EC 2.3.1.179). Catalysed by 3-oxoacyl-[acyl-carrier-protein] synthase II: ATY38_02565.
3-Oxoacyl-[acyl-carrier protein] <=> (3R)-3-Hydroxyacyl-[acyl-carrier protein]. (3R)-3-Hydroxyacyl-[acyl-carrier protein] + NADP+ <=> 3-Oxoacyl-[acyl-carrier protein] + NADPH + H+ (R02767, EC 1.1.1.100). Catalysed by 3-oxoacyl-[acyl-carrier protein] reductase: fabG, ATY38_12620.
(3R)-3-Hydroxyacyl-[acyl-carrier protein] <=> trans-2,3-Dehydroacyl-[acyl-carrier protein]. (3R)-3-Hydroxyacyl-[acyl-carrier protein] <=> trans-2,3-Dehydroacyl-[acyl-carrier protein] + H2O (R10208, EC 4.2.1.59). Catalysed by 3-hydroxyacyl-[acyl-carrier-protein] dehydratase: ATY38_04375.
trans-2,3-Dehydroacyl-[acyl-carrier protein] <=> Acyl-[acyl-carrier protein]. Acyl-[acyl-carrier protein] + NAD+ <=> trans-2,3-Dehydroacyl-[acyl-carrier protein] + NADH + H+ (R01403, EC 1.3.1.9). Catalysed by enoyl-[acyl-carrier protein] reductase I: ATY38_10000.
trans-2,3-Dehydroacyl-[acyl-carrier protein] <=> Acyl-[acyl-carrier protein]. Acyl-[acyl-carrier protein] + NADP+ <=> trans-2,3-Dehydroacyl-[acyl-carrier protein] + NADPH + H+ (R01404, EC 1.3.1.10). Catalysed by enoyl-[acyl-carrier protein] reductase I: ATY38_10000.
Hexadecanoyl-[acp] + Malonyl-[acyl-carrier protein] => 3-Oxostearoyl-[acp]. Hexadecanoyl-[acp] + Malonyl-[acyl-carrier protein] <=> 3-Oxostearoyl-[acp] + Acyl-carrier protein + CO2 (R07762, EC 2.3.1.179). Catalysed by 3-oxoacyl-[acyl-carrier-protein] synthase II: ATY38_02565.
3-Oxostearoyl-[acp] <=> (3R)-3-Hydroxyoctadecanoyl-[acyl-carrier protein]. 3-Oxostearoyl-[acp] + NADPH + H+ <=> (3R)-3-Hydroxyoctadecanoyl-[acyl-carrier protein] + NADP+ (R07763, EC 1.1.1.100). Catalysed by 3-oxoacyl-[acyl-carrier protein] reductase: fabG, ATY38_12620.
(3R)-3-Hydroxyoctadecanoyl-[acyl-carrier protein] <=> (2E)-Octadecenoyl-[acp]. (3R)-3-Hydroxyoctadecanoyl-[acyl-carrier protein] <=> (2E)-Octadecenoyl-[acp] + H2O (R07764, EC 2.3.1.-, 4.2.1.-). Catalysed by 3-hydroxyacyl-[acyl-carrier-protein] dehydratase: ATY38_04375.
(2E)-Octadecenoyl-[acp] <=> Octadecanoyl-[acyl-carrier protein]. (2E)-Octadecenoyl-[acp] + NADH + H+ <=> Octadecanoyl-[acyl-carrier protein] + NAD+ (R07765, EC 1.3.1.9). Catalysed by enoyl-[acyl-carrier protein] reductase I: ATY38_10000.
Long-chain fatty acid => Long-chain acyl-CoA. ATP + Long-chain fatty acid + CoA <=> AMP + Diphosphate + Long-chain acyl-CoA (R00390, EC 6.2.1.3). Catalysed by long-chain-fatty-acid---CoA ligase: ATY38_13335.

[Other genes on the map]
ATY38_02570: acyl carrier protein [K02078]
ATY38_11360: acyl carrier protein [K02078]
ATY38_04145: phosphopantetheine-binding protein [K02078]

[Modules complete in this genome]
beta-Oxidation, acyl-CoA synthesis (M00086)
Fatty acid biosynthesis, elongation (M00083)
